Riboflavin/FAD biosynthesis in Candidatus Fervidibacter sacchari PD1

Genome GCF_030520105.1 (Other_Bacteria); 8 of 12 orthologous groups present.

- ribA, GTP cyclohydrolase II (COG0807; EC 3.5.4.25): Q2T83_RS12510 (WP_259095823.1, 403 aa)
  GTP + 4 H2O = 2,5-diamino-6-hydroxy-4-(5-phosphoribosylamino)-pyrimidine + formate + 2 phosphate + 3 H(+)
- ArfB, 2-amino-5-formylamino-6-ribosylaminopyrimidin-4-one 5'-monophosphate deformylase (COG1402; EC 3.5.1.102): Q2T83_RS00145 (WP_259102291.1, 232 aa), Q2T83_RS13165 (WP_259096079.1, 259 aa)
  2-amino-5-formylamino-6-(5-phospho-D-ribosylamino)pyrimidin-4(3H)-one + H2O = 2,5-diamino-6-(1-D-ribosylamino)pyrimidin-4(3H)-one 5'-phosphate + formate + H(+)
- RibD1, Diaminohydroxyphosphoribosylaminopyrimidine deaminase (COG0117; EC 3.5.4.26): Q2T83_RS06445 (WP_259094843.1, 368 aa)
  2,5-diamino-6-hydroxy-4-(5-phosphoribosylamino)-pyrimidine + H2O + H(+) = 5-amino-6-(5-phospho-D-ribosylamino)uracil + NH4(+)
- RibD2, 5-amino-6-(5-phosphoribosylamino)uracil reductase (COG1985; EC 1.1.1.193): Q2T83_RS06445 (WP_259094843.1, 368 aa)
  5-amino-6-(5-phospho-D-ribitylamino)uracil + NADP(+) = 5-amino-6-(5-phospho-D-ribosylamino)uracil + NADPH + H(+)
- RibB, 3,4-dihydroxy-2-butanone 4-phosphate synthase (COG0108; EC 4.1.99.12): Q2T83_RS12510 (WP_259095823.1, 403 aa)
  D-ribulose 5-phosphate = (2S)-2-hydroxy-3-oxobutyl phosphate + formate + H(+)
- RibE, 6,7-dimethyl-8-ribityllumazine synthase (COG0054; EC 2.5.1.78): Q2T83_RS15715 (WP_259092842.1, 158 aa)
  (2S)-2-hydroxy-3-oxobutyl phosphate + 5-amino-6-(D-ribitylamino)uracil = 6,7-dimethyl-8-(1-D-ribityl)lumazine + phosphate + 2 H2O + H(+)
- RibC, Riboflavin synthase (COG0307; EC 2.5.1.9): Q2T83_RS09755 (WP_259099591.1, 212 aa)
  2 6,7-dimethyl-8-(1-D-ribityl)lumazine + H(+) = 5-amino-6-(D-ribitylamino)uracil + riboflavin
- RibF1, FAD synthase (COG0196; EC 2.7.7.2): Q2T83_RS12470 (WP_259095809.1, 334 aa)
  FMN + ATP + H(+) = FAD + diphosphate
Not found in this genome: gch3 (COG2429), RibCA (COG1731), RifK (COG1339), RibL (COG0615)
